Ribosome 30S subunit in Veillonella parvula DSM 2008

Genome GCF_000024945.1 (Negativicutes); 21 of 21 orthologous groups present.

- RpsA, Ribosomal protein S1 (COG0539): VPAR_RS04215 (WP_012864298.1, 632 aa)
- RpsB, Ribosomal protein S2 (COG0052): VPAR_RS04340 (WP_012864316.1, 281 aa)
- RpsC, Ribosomal protein S3 (COG0092): VPAR_RS07585 (WP_004695113.1, 222 aa)
- RpsD, Ribosomal protein S4 or related protein (COG0522): VPAR_RS07365 (WP_004695181.1, 195 aa)
- RpsE, Ribosomal protein S5 (COG0098): VPAR_RS07530 (WP_004695136.1, 167 aa)
- RpsF, Ribosomal protein S6 (COG0360): VPAR_RS01670 (WP_004693799.1, 94 aa)
- RpsG, Ribosomal protein S7 (COG0049): VPAR_RS07635 (WP_004693556.1, 156 aa)
- RpsH, Ribosomal protein S8 (COG0096): VPAR_RS07545 (WP_004695128.1, 128 aa)
- RpsI, Ribosomal protein S9 (COG0103): VPAR_RS07345 (WP_004695188.1, 130 aa)
- RpsJ, Ribosomal protein S10 (COG0051): VPAR_RS07620 (WP_004695100.1, 103 aa)
- RpsK, Ribosomal protein S11 (COG0100): VPAR_RS07485 (WP_004695151.1, 129 aa)
- RpsL, Ribosomal protein S12 (COG0048): VPAR_RS07640 (WP_004693554.1, 124 aa)
- RpsM, Ribosomal protein S13 (COG0099): VPAR_RS07490 (WP_004695149.1, 122 aa)
- RpsN, Ribosomal protein S14 (COG0199): VPAR_RS07550 (WP_004695122.1, 89 aa)
- RpsO, Ribosomal protein S15P/S13E (COG0184): VPAR_RS03875 (WP_012864242.1, 88 aa)
- RpsP, Ribosomal protein S16 (COG0228): VPAR_RS02915 (WP_004695565.1, 87 aa)
- RpsQ, Ribosomal protein S17 (COG0186): VPAR_RS07570 (WP_005385504.1, 86 aa)
- RpsR, Ribosomal protein S18 (COG0238): VPAR_RS01680 (WP_004693795.1, 76 aa)
- RpsS, Ribosomal protein S19 (COG0185): VPAR_RS07595 (WP_004695110.1, 93 aa)
- RpsT, Ribosomal protein S20 (COG0268): VPAR_RS03920 (WP_004692998.1, 86 aa)
- RpsU, Ribosomal protein S21 (COG0828): VPAR_RS04500 (WP_004695751.1, 59 aa)
